EMBL GEMs Desulfotomaculum hydrothermale Lam5 DSM 18033: Exchange and demand reactions
Organism: Desulfotomaculum hydrothermale Lam5 DSM 18033
129 reactions.

Boundary reactions, extracellular space, both ways: H2O; Meso-2,6-Diaminoheptanedioate; H+; 2-Phosphoglycolate; L-Leucine; 3-Methylbutanoic acid; L-alanine-D-glutamate-meso-2,6-diaminoheptanedioate; L-Alanine; Chloride; L-alanine-D-glutamate-meso-2,6-diaminoheptanedioate-D-alanine; L Arabinitol; 4-Aminobutanoate; Acetoacetate; Acetaldehyde; Acetate; Choline; Phosphate; Ammonium; Adenine; L-Malate; D-Alanyl-D-alanine; D-Alanine; Glycine; L-Serine; L-Threonine; L-Arginine; Cys-Gly; Maltotriose; N-Acetyl-D-glucosamine(anhydrous)N-Acetylmuramic acid; Fe3+; L-Lysine; L-Aspartate; Arsenite; Arsenate; Potassium; L-Proline; Methanol; Butanol; Butyrate (n-C4:0); Calcium; 1,5-Diaminopentane; Magnesium; Mn2+; Co2+; Zinc; Succinate; Formate; CO2; Cu2+; O2; L-Glutamate; Decanoate (n-C10:0); Dodecanoate (n-C12:0); D-Lactate; Deoxyribose; D-Serine; Octadecenoate (n-C18:1); Tetradecanoate (n-C14:0); Ethanol; H2; Fe2+; Enterochelin; Fe-enterobactin; D-Fructose; Sn-Glycero-3-phosphoethanolamine; Glycerophosphoglycerol; Galactitol; D-Glucosamine 6-phosphate; D-Glucuronate; Glycerol 3-phosphate; D-Glyceraldehyde; Glycine betaine; Glycolate; Glycerol; Guanine; Hydrogen sulfide; 3-hydroxycinnamic acid; Protoheme; L-Histidine; 4-Hydroxyphenylacetate; Hypoxanthine; L-Isoleucine; Indole; L-Lactate; D-Mannose; Two linked disacharide pentapeptide murein units (uncrosslinked, middle of chain); Two disacharide linked murein units, pentapeptide crosslinked tetrapeptide (A2pm->D-ala) (middle of chain); Two disacharide linked murein units, pentapeptide corsslinked tripeptide (A2pm->A2pm) (middle of chain); Three linked disacharide pentapeptide murein units (uncrosslinked, middle of chain); Three disacharide linked murein units (pentapeptide crosslinked tetrapeptide (A2pm->D-ala) tetrapeptide corsslinked tetrapeptide (A2pm->D-ala)) (middle of chain); Two disacharide linked murein units, tetrapeptide corsslinked tetrapeptide (A2pm->D-ala) (middle of chain); Three disacharide linked murein units (tetrapeptide crosslinked tetrapeptide (A2pm->D-ala) & tetrapeptide corsslinked tetrapeptide (A2pm->D-ala)) (middle of chain); Two linked disacharide pentapeptide and tetrapeptide murein units (uncrosslinked, middle of chain); Two linked disacharide tetrapeptide murein units (uncrosslinked, middle of chain); Two linked disacharide tetrapeptide and tripeptide murein units (uncrosslinked, middle of chain); Two linked disacharide pentapeptide and tripeptide murein units (uncrosslinked, middle of chain); L-Methionine; Molybdate; Undecaprenyl-diphospho-N-acetylmuramoyl-(N-acetylglucosamine)-L-ala-D-glu-meso-2,6-diaminopimeloyl-D-ala-D-ala; Undecaprenyl diphosphate; Nitrous oxide; Nitrite; Nitrate; Octanoate (n-C8:0); Phenylacetic acid; (R)-Pantothenate; Propionate (n-C3:0); 1-Propanol; Pyruvate; Sulfate; L-Valine; Raffinose; Spermidine; Urea; D-Ribose; D-Sorbitol; Sulfur; Toluene; Thiosulfate; Tetradecenoate (n-C14:1); Undecaprenyl phosphate; Uracil; D-Xylose.
Boundary reactions, cytosol, leaves the system: P-Cresol; 4-Hydroxy-benzyl alcohol; 5'-deoxyribose; Bis-molybdopterin guanine dinucleotide; Lipoate (protein bound); Siroheme.